Folate Metabolism in Ochrovirga pacifica S85
Subsystem of EMBL GEMs Ochrovirga pacifica S85, a genome-scale metabolic model of Ochrovirga pacifica S85. It holds 10 reactions and 8 genes.
The model file names no subsystems; reactions are grouped by the subsystem or pathway that their identifiers have in BiGG, VMH, KEGG or MetaCyc, so a group may be only a fragment of its pathway.

reaction | equation | compartment | EC | gene rule | PMID
AKP1: Alkaline phosphatase  Dihydroneopterin | 2-Amino-4-hydroxy-6-(erythro-1,2,3-trihydroxypropyl)dihydropteridine triphosphate + 3 H2O => Dihydroneopterin + 2 H+ + 3 Phosphate | cytosol | 3.1.3.1 | WP_010135475.1 | -
GCALDD: Glycolaldehyde dehydrogenase | Glycolaldehyde + H2O + Nicotinamide adenine dinucleotide => Glycolate + 2 H+ + Nicotinamide adenine dinucleotide - reduced | cytosol | 1.2.1.21 | WP_010133968.1 | -
HPPK: 2-amino-4-hydroxy-6-hydroxymethyldihydropteridine diphosphokinase | ATP + 2 Amino 4 hydroxy 6 hydroxymethyl 7 8 dihydropteridine => AMP + H+ + 2 Amino 4 hydroxy 6 hydroxymethyl 7 8 dihydropteridine diphosphate | cytosol | - | WP_010134882.1 | -
FOLD3: Dihydropteroate synthase | 4-Aminobenzoate + 2 Amino 4 hydroxy 6 hydroxymethyl 7 8 dihydropteridine diphosphate => Dihydropteroate + Diphosphate | cytosol | 2.5.1.15 | WP_010134882.1 or WP_010135267.1 | -
MTHFD: Methylenetetrahydrofolate dehydrogenase (NADP) | 5,10-Methylenetetrahydrofolate + Nicotinamide adenine dinucleotide phosphate <=> 5,10-Methenyltetrahydrofolate + Nicotinamide adenine dinucleotide phosphate - reduced | cytosol | 1.5.1.5 | WP_010136654.1 | -
MTHFC: Methenyltetrahydrofolate cyclohydrolase | H2O + 5,10-Methenyltetrahydrofolate <=> 10-Formyltetrahydrofolate + H+ | cytosol | 3.5.4.9 | WP_010136654.1 | -
FTHFD: Formyltetrahydrofolate deformylase | 10-Formyltetrahydrofolate + H2O => Formate + H+ + 5,6,7,8-Tetrahydrofolate | cytosol | 3.5.1.10 | WP_010135005.1 | -
FTHFLi: Formate-tetrahydrofolate ligase | ATP + Formate + 5,6,7,8-Tetrahydrofolate => 10-Formyltetrahydrofolate + ADP + Phosphate | cytosol | 6.3.4.3 | WP_010136654.1 | -
THFAT: Tetrahydrofolate aminomethyltransferase | H2O + 5,10-Methenyltetrahydrofolate => 5-Formyltetrahydrofolate + H+ | cytosol | 2.1.2.10 | WP_010135221.1 | -
FOMETRi: Aminomethyltransferase | 5-Formyltetrahydrofolate + H+ => H2O + 5,10-Methenyltetrahydrofolate | cytosol | 2.1.2.10 | WP_010134978.1 | -